Organism: Paramuribaculum intestinale. Proteins placed by automatic annotation (unreviewed entries).

Sub-pathway: UDP from UMP (UMPK route)
Step 1 of 1: UMP kinase (EC 2.7.4.22). Genes: pyrH (C5O25_09205, A0A2V1IQR3)
  UMP + ATP = UDP + ADP [RHEA:24400]

Sub-pathway: CTP from UDP
Step 2 of 2: CTP synthase (glutamine hydrolyzing) (EC 6.3.4.2). Genes: pyrG (C5O25_08160, A0A2V1IV54)
  UTP + L-glutamine + ATP + H2O = CTP + L-glutamate + ADP + phosphate + 2 H(+) [RHEA:26426]
  UTP + NH4(+) + ATP = CTP + ADP + phosphate + 2 H(+) [RHEA:16597]
  L-glutamine + H2O = L-glutamate + NH4(+) [RHEA:15889]

Pathway: CTP biosynthesis via de novo pathway (pyrimidine metabolism) in Paramuribaculum intestinale.
